Lipid metabolism > glycerolipid biosynthesis > phosphatidylcholine > choline homeostasis > choline kinase
Calamus simplicifolius, MapMan bin assignment (PLAZA 5.0)

Identifier: 5.2.5.5.2
Parent bin: Lipid metabolism > glycerolipid biosynthesis > phosphatidylcholine > choline homeostasis

Genes assigned to this bin (3):
- CALSI_Maker00000901
- CALSI_Maker00027411
- CALSI_Maker00045795
